Pathway: Tryptophan metabolism - Brenneria nigrifluens
KEGG pathway bng00380
Organism: Brenneria nigrifluens (Prokaryotes > Bacteria > Enterobacteria > Brenneria)
The steps and any description are KEGG's general ones. This genome's genes are matched to them by orthology.
Class: Metabolism > Amino acid metabolism

[Reactions]
  3-Hydroxyanthranilate => Cinnavalininate. 2 3-Hydroxyanthranilate + 4 Oxygen <=> Cinnavalininate + 2 Superoxide + 2 Hydrogen peroxide + 2 H+ (R02670, EC 1.11.1.21, 1.11.1.6). Catalysed by catalase: EH206_16130; catalase-peroxidase: katG (EH206_22180).
  Indole-3-acetaldehyde => Indole-3-acetate. Indole-3-acetaldehyde + NAD+ + H2O <=> Indole-3-acetate + NADH + H+ (R02678, EC 1.2.1.3). Catalysed by aldehyde dehydrogenase (NAD+): EH206_00890.
  (Indol-3-yl)acetamide => Indole-3-acetate. (Indol-3-yl)acetamide + H2O <=> Indole-3-acetate + Ammonia (R03096, EC 3.5.1.4). Catalysed by amidase: EH206_00610, EH206_06260, EH206_14960, EH206_04160.
  3-Indoleacetonitrile => (Indol-3-yl)acetamide. (Indol-3-yl)acetamide <=> 3-Indoleacetonitrile + H2O (R04020, EC 4.2.1.84). Catalysed by nitrile hydratase subunit alpha: nthA (EH206_14940).
  2-Oxoadipate => Glutaryl-CoA. 2-Oxoadipate + CoA + NAD+ <=> Glutaryl-CoA + CO2 + NADH + H+ (R01933, EC 1.2.1.-). Catalysed by dihydrolipoyl dehydrogenase: lpdA (EH206_03675); 2-oxoglutarate dehydrogenase E2 component (dihydrolipoamide succinyltransferase): odhB (EH206_15530).
  Crotonoyl-CoA => (S)-3-Hydroxybutanoyl-CoA. (S)-3-Hydroxybutanoyl-CoA <=> Crotonoyl-CoA + H2O (R03026, EC 4.2.1.17). Catalysed by 3-hydroxyacyl-CoA dehydrogenase / enoyl-CoA hydratase / 3-hydroxybutyryl-CoA epimerase: fadJ (EH206_06745); 3-hydroxyacyl-CoA dehydrogenase / enoyl-CoA hydratase / 3-hydroxybutyryl-CoA epimerase / enoyl-CoA isomerase: fadB (EH206_01125).
  (S)-3-Hydroxybutanoyl-CoA => Acetoacetyl-CoA. (S)-3-Hydroxybutanoyl-CoA + NAD+ <=> Acetoacetyl-CoA + NADH + H+ (R01975, EC 1.1.1.35). Catalysed by 3-hydroxyacyl-CoA dehydrogenase / enoyl-CoA hydratase / 3-hydroxybutyryl-CoA epimerase: fadJ; 3-hydroxyacyl-CoA dehydrogenase / enoyl-CoA hydratase / 3-hydroxybutyryl-CoA epimerase / enoyl-CoA isomerase: fadB.
  Acetoacetyl-CoA => Acetyl-CoA. 2 Acetyl-CoA <=> CoA + Acetoacetyl-CoA (R00238, EC 2.3.1.9). Catalysed by acetyl-CoA C-acetyltransferase: EH206_16240, EH206_14280.
  5-Hydroxyindoleacetaldehyde => 5-Hydroxyindoleacetate. 5-Hydroxyindoleacetaldehyde + NAD+ + H2O <=> 5-Hydroxyindoleacetate + H+ + NADH (R04903, EC 1.2.1.3). Catalysed by aldehyde dehydrogenase (NAD+): EH206_00890.
